# Base excision repair - Glaesserella sp. 15-184
KEGG pathway gle03410
Organism: Glaesserella sp. 15-184 (Prokaryotes > Bacteria > other Gammaproteobacteria > Glaesserella)
The steps and any description are KEGG's general ones. This genome's genes are matched to them by orthology.
Only part of this genome's gene assignments is listed here.
Class: Genetic Information Processing > Replication and repair

[Genes]
- CJD39_04265: exodeoxyribonuclease III [K01142; EC 3.1.11.2]
- CJD39_07200: deoxyribonuclease IV [K01151; EC 3.1.21.2]
- CJD39_09630: DNA-3-methyladenine glycosylase I [K01246; EC 3.2.2.20]
- ligA (CJD39_00370): DNA ligase (NAD(+)) LigA [K01972; EC 6.5.1.2]
- CJD39_03260: DNA polymerase I [K02335; EC 2.7.7.7]
- CJD39_09320: A/G-specific adenine glycosylase [K03575; EC 3.2.2.31]
- CJD39_00300: uracil-DNA glycosylase [K03648; EC 3.2.2.27]
- recJ (CJD39_03905): single-stranded-DNA-specific exonuclease RecJ [K07462; EC 3.1.-.-]
- CJD39_07870: DNA-formamidopyrimidine glycosylase [K10563; EC 3.2.2.23, 4.2.99.18]
- CJD39_02330: endonuclease III [K10773; EC 3.2.2.-, 4.2.99.18]
